Organism: Schrenkiella parvula
Source: MapMan bin assignment (PLAZA 5.0)

Multi-functional transporter (1):
Sp5g23660

MapMan bin: Phytohormone action > gibberellin > transport
Identifier: 11.6.4
Parent bin: Phytohormone action > gibberellin
Child terms with annotated genes: Phytohormone action > gibberellin > transport > multi-functional transporter (NPF3.1) (1)
